Organism: Thermococcus pacificus. Proteins placed by automatic annotation (unreviewed entries).

Other members. Genes: glyA (A3L08_07920, A0A218P8X9)

Pathway: glycine biosynthesis (amino-acid biosynthesis) in Thermococcus pacificus.
